Mitochondrial biogenesis

Organism: Rattus norvegicus
Source: Reactome R-RNO-1592230; GO: mitochondrion organization (GO:0007005)

Inferred computationally, by protein orthology, from the curated human pathway; names of forms and residue numbers follow that pathway's proteins.

Evidence (PubMed): 19575678, 19076454, 22817841, 20649548, 22146081, 19276888, 21629705, 20533901, 15744310, 21757760, 20933024, 19262508, 18430751, 21543634, 22265687, 19008463, 19682549

Part of: Organelle biogenesis and maintenance
Contains the pathways:
- Transcriptional activation of mitochondrial biogenesis
- Cristae formation

Participating genes (sub-pathways included) (31): A0A8I5ZWD2, ATP6, ATP8, Acss2, Atp5f1a, Atp5f1b, Atp5f1c, Atp5f1d, Atp5f1e, Atp5mc1, Atp5mc2, Atp5mc3, Atp5me, Atp5mf, Atp5mg, Atp5mk, Atp5pb, Atp5pd, Atp5pf, Atp5po, Cycs, Cycsl2, D3ZXV2, Dmac2l, G3V641, Gabpa, Glud1, Idh2, Sirt3, Sirt5, Sod2